Transport, extracellular in Devosia epidermidihirudinis E84
Subsystem of EMBL GEMs Devosia epidermidihirudinis E84, a genome-scale metabolic model of Devosia epidermidihirudinis E84. It holds 18 reactions and 16 genes.
The model file names no subsystems; reactions are grouped by the subsystem or pathway that their identifiers have in BiGG, VMH, KEGG or MetaCyc, so a group may be only a fragment of its pathway.

- Acetaldehyde [extracellular space] <-> Acetaldehyde [cytosol]. Acetaldehyde reversible transport, spontaneous (no gene).
- D Arabinose [extracellular space] <-> D Arabinose [cytosol]. D arabinose reversible transport, no gene assigned.
- L-Arginine [extracellular space] + H+ [extracellular space] -> L-Arginine [cytosol] + H+ [cytosol]. L arganine reversible transport via proton symport, encoded by WP_046139006.1.
- Benzoate [extracellular space] <-> Benzoate [cytosol]. Benzoate transport (diffusion), spontaneous (no gene).
- Choline [extracellular space] + H+ [extracellular space] <-> Choline [cytosol] + H+ [cytosol]. Choline transport via proton symport, encoded by WP_046139992.1.
- CO2 [extracellular space] <-> CO2 [cytosol]. CO2 transporter via diffusion, spontaneous (no gene).
- ATP [cytosol] + H2O [cytosol] + Meso-2,6-Diaminoheptanedioate [extracellular space] -> Meso-2,6-Diaminoheptanedioate [cytosol] + ADP [cytosol] + H+ [cytosol] + Phosphate [cytosol]. M-diaminopimelic acid ABC transport, no gene assigned.
- Ethanolamine [extracellular space] <-> Ethanolamine [cytosol]. Ethanolamine transport via diffusion  extracellular, no gene assigned.
- Glycolate [extracellular space] + H+ [extracellular space] <-> Glycolate [cytosol] + H+ [cytosol]. Glycolate transport via proton symport, reversible, no gene assigned.
- H2O [extracellular space] <-> H2O [cytosol]. H2O transport via diffusion, encoded by WP_046139325.1 (can also be spontaneous).
- Hydrogen sulfide [extracellular space] <-> Hydrogen sulfide [cytosol]. H2St, spontaneous (no gene).
- H+ [extracellular space] + Potassium [extracellular space] -> H+ [cytosol] + Potassium [cytosol]. Potassium reversible transport  via proton symport, encoded by WP_046139407.1.
- Sodium [cytosol] + H+ [extracellular space] -> H+ [cytosol] + Sodium [extracellular space]. Sodium proton antiporter  HNA is 11, encoded by WP_046137916.1 or WP_046137918.1 or WP_046137919.1 or WP_046137920.1 or WP_046137921.1 or WP_046138977.1 or WP_046140055.1 or WP_082092464.1 or WP_082092762.1.
- Ammonium [extracellular space] <-> Ammonium [cytosol]. Ammonia reversible transport, encoded by WP_046139351.1 (can also be spontaneous).
- O2 [extracellular space] <-> O2 [cytosol]. O2 transport  diffusion, spontaneous (no gene).
- H+ [extracellular space] + Phosphate [extracellular space] <-> H+ [cytosol] + Phosphate [cytosol]. Phosphate reversible transport via symport, encoded by WP_046140649.1.
- Spermidine [cytosol] + H+ [extracellular space] -> H+ [cytosol] + Spermidine [extracellular space]. Spermidine transport out via proton antiport, encoded by WP_052726367.1.
- H+ [extracellular space] + Succinate [extracellular space] <-> H+ [cytosol] + Succinate [cytosol]. Succinate transport via proton symport, no gene assigned.